Subunit: FNBP4
Organism: Homo sapiens

Predicted complexes listed under this subunit:
- FNBP4, LURAP1 [hu.MAP3]
- CCDC125, FNBP4, LURAP1 [hu.MAP3]